DNA replication in Scaptodrosophila lebanonensis

Class: Genetic information processing. Proteins placed by automatic annotation (unreviewed entries).

Member: ribonucleoside-diphosphate reductase (EC 1.17.4.1). Genes: LOC115631091 (A0A6J2U5F8)
  a 2'-deoxyribonucleoside 5'-diphosphate + [thioredoxin]-disulfide + H2O = a ribonucleoside 5'-diphosphate + [thioredoxin]-dithiol [RHEA:23252]
